Polypeptide chain elongation in Sphingomonas aracearum

Class: Protein biosynthesis. Proteins placed by automatic annotation (unreviewed entries).

Other members. Genes: efp (DVW87_08770, A0A369VUV8)
